Organism: Vigna unguiculata

Inferred computationally, by protein orthology, from the curated rice pathway; names of forms and residue numbers follow that pathway's proteins.

Steps:

Step 1: chlorophyllide a+phytyl-PP->chlorophyll a+diphosphate
Reaction: chlorophyllide a + phytyl-PP => chlorophyll a + PPi
Location: plastid stroma
Enzyme or catalyst: Vigun05g098600.v1.2, chlorophyll synthetase activity (EC 2.5.1.62)
Where:
  phytyl-PP = (E)-3,7,11,15-tetramethylhexadec-2-en-1-yl diphosphate

Members (1): Vigun05g098600.v1.2

These steps make up the pathway: Chlorophyll a biosynthesis I
Plant Reactome R-VUN-1119412

Part of: Cofactor biosyntheses